Regulon: Thecc1EG026383 targets
Species: Theobroma cacao
Database: PlantRegMap
Method: promoter scan with the factor's binding motif, no further support

Genes with the motif in their promoter (145):
Thecc1EG000268, Thecc1EG000287, Thecc1EG000396, Thecc1EG000675, Thecc1EG000717, Thecc1EG001534, Thecc1EG001590, Thecc1EG002182, Thecc1EG002333, Thecc1EG002394, Thecc1EG003536, Thecc1EG003737, Thecc1EG004002, Thecc1EG004326, Thecc1EG004515, Thecc1EG004576, Thecc1EG005230, Thecc1EG005390, Thecc1EG005540, Thecc1EG005703, Thecc1EG006317, Thecc1EG006818, Thecc1EG006958, Thecc1EG007216, Thecc1EG007259,
Thecc1EG007262, Thecc1EG007456, Thecc1EG007552, Thecc1EG007556, Thecc1EG007628, Thecc1EG008802, Thecc1EG009244, Thecc1EG010333, Thecc1EG010511, Thecc1EG010625, Thecc1EG010706, Thecc1EG010764, Thecc1EG010818, Thecc1EG010996, Thecc1EG011170, Thecc1EG011171, Thecc1EG011507, Thecc1EG011874, Thecc1EG011951, Thecc1EG012070, Thecc1EG012876, Thecc1EG013360, Thecc1EG014017, Thecc1EG014092, Thecc1EG014505,
Thecc1EG015144, Thecc1EG015146, Thecc1EG015337, Thecc1EG015471, Thecc1EG016004, Thecc1EG016134, Thecc1EG016136, Thecc1EG016198, Thecc1EG016299, Thecc1EG016350, Thecc1EG016691, Thecc1EG018679, Thecc1EG018879, Thecc1EG018922, Thecc1EG018940, Thecc1EG019112, Thecc1EG019295, Thecc1EG019540, Thecc1EG020818, Thecc1EG021180, Thecc1EG021319, Thecc1EG021320, Thecc1EG022125, Thecc1EG022158, Thecc1EG022348,
Thecc1EG022349, Thecc1EG022362, Thecc1EG022363, Thecc1EG022483, Thecc1EG022695, Thecc1EG025049, Thecc1EG025096, Thecc1EG025230, Thecc1EG025633, Thecc1EG025639, Thecc1EG026338, Thecc1EG026685, Thecc1EG026686, Thecc1EG026829, Thecc1EG026853, Thecc1EG027050, Thecc1EG028636, Thecc1EG029087, Thecc1EG029267, Thecc1EG029490, Thecc1EG029548, Thecc1EG029811, Thecc1EG029990, Thecc1EG029991, Thecc1EG030041,
Thecc1EG030377, Thecc1EG030441, Thecc1EG030634, Thecc1EG030635, Thecc1EG030702, Thecc1EG031603, Thecc1EG031604, Thecc1EG031776, Thecc1EG032033, Thecc1EG032997, Thecc1EG033419, Thecc1EG033926, Thecc1EG034049, Thecc1EG034050, Thecc1EG034293, Thecc1EG034712, Thecc1EG034891, Thecc1EG035066, Thecc1EG035195, Thecc1EG036520, Thecc1EG037484, Thecc1EG037636, Thecc1EG037713, Thecc1EG037967, Thecc1EG038432,
Thecc1EG039471, Thecc1EG040706, Thecc1EG041130, Thecc1EG041501, Thecc1EG041872, Thecc1EG042008, Thecc1EG042050, Thecc1EG042221, Thecc1EG042616, Thecc1EG042617, Thecc1EG043037, Thecc1EG043281, Thecc1EG043569, Thecc1EG044260, Thecc1EG045247, Thecc1EG045384, Thecc1EG046703, Thecc1EG046719, Thecc1EG046785, Thecc1EG046914
